Organism: Aspergillus alliaceus. Proteins placed by automatic annotation (unreviewed entries).

Sub-pathway: L-tryptophan from chorismate
Step 4 of 5: indole-3-glycerol-phosphate synthase (EC 4.1.1.48); phosphoribosylanthranilate isomerase (EC 5.3.1.24); anthranilate synthase (EC 4.1.3.27). Genes: TRP1 (ETB97_009268, A0A5N6G874)
  1-(2-carboxyphenylamino)-1-deoxy-D-ribulose 5-phosphate + H(+) = (1S,2R)-1-C-(indol-3-yl)glycerol 3-phosphate + CO2 + H2O [RHEA:23476]
  N-(5-phospho-beta-D-ribosyl)anthranilate = 1-(2-carboxyphenylamino)-1-deoxy-D-ribulose 5-phosphate [RHEA:21540]
  chorismate + L-glutamine = anthranilate + pyruvate + L-glutamate + H(+) [RHEA:21732]
Step 5 of 5: tryptophan synthase (EC 4.2.1.20). Genes: TRP5_2 (ETB97_006162, A0A5N7BRJ6), TRP5_1 (ETB97_002747, A0A8H6A2B2), TRP5_5 (ETB97_012246, A0A8H6A7J9), TRP5_3 (ETB97_006867, A0A8H6AGL8), TRP5_4 (ETB97_011448, A0A8H6AHB9)
  (1S,2R)-1-C-(indol-3-yl)glycerol 3-phosphate + L-serine = D-glyceraldehyde 3-phosphate + L-tryptophan + H2O [RHEA:10532]

Not placed at a step:
Other members. Genes: ETB97_004600 (A0A8H5ZXT2)

Pathway: L-tryptophan biosynthesis (amino-acid biosynthesis) in Aspergillus alliaceus.
